Path2Models BMID000000142002: Isoquinoline alkaloid biosynthesis
Organism: Staphylococcus carnosus (strain TM300)
2 reactions and 2 genes.
The model assigns no subsystems; reactions are grouped by the KEGG pathway of their KEGG reaction, so a group may be only a fragment of its pathway. Arrows are two-way because the pipeline did not curate directions.

1. L-tyrosine:2-oxoglutarate aminotransferase (MNXR32524_i), EC 2.6.1.1, 2.6.1.5, 2.6.1.57, 2.6.1.9
   2-oxoglutarate + L-tyrosine zwitterion <=> 3-(4-hydroxyphenyl)pyruvate + L-glutamate  (intracellular)
   Genes: Sca_0371 or Sca_0634

2. L-Tyrosine:oxygen oxidoreductase (deaminating) (MNXR14134_i), EC 1.4.3.2
   H(+) + H2O + dioxygen + L-tyrosine zwitterion <=> H(+) + NH4(+) + 3-(4-hydroxyphenyl)pyruvate + hydrogen peroxide  (intracellular)
   Genes: Sca_0371 or Sca_0634